Vesicle trafficking > endocytic trafficking > Retromer-mediated protein recycling > BLOC-1 regulatory complex > component BLOS2
Brachypodium distachyon, MapMan bin assignment (PLAZA 5.0)

Identifier: 22.4.2.4.2
Parent bin: Vesicle trafficking > endocytic trafficking > Retromer-mediated protein recycling > BLOC-1 regulatory complex

Genes assigned to this bin (1):
- LOC100826555 (biogenesis of lysosome-related organelles complex 1 subunit 2)
